Malonyl-CoA biosynthesis in Marinimicrobium koreense

Class: Lipid metabolism. Proteins placed by automatic annotation (unreviewed entries).

Sub-pathway: malonyl-CoA from acetyl-CoA
Step 1 of 1: biotin carboxylase (EC 6.3.4.14). Genes: EDC38_0161 (A0A3N1NX52)
  N(6)-biotinyl-L-lysyl-[protein] + hydrogencarbonate + ATP = N(6)-carboxybiotinyl-L-lysyl-[protein] + ADP + phosphate + H(+) [RHEA:13501]
Step 1 of 1: acetyl-CoA carboxytransferase (EC 2.1.3.15). Genes: accA (EDC38_1174, A0A3N1P006), accD (EDC38_0967, A0A3N1P6E2)
  N(6)-carboxybiotinyl-L-lysyl-[protein] + acetyl-CoA = N(6)-biotinyl-L-lysyl-[protein] + malonyl-CoA [RHEA:54728]
